One subsystem of Aeromonas_bestiarum_S25_bc25__testmultiplegenomes_RAST_fbamodel_SEED_model (TheMEMOLab/SalmonMicrobialGenomeAtlas_SMGA), a genome-scale metabolic model of Aeromonas bestiarum: 3 reactions and 3 genes.
The model file names no subsystems; reactions are grouped by the subsystem or pathway that their identifiers have in BiGG, VMH, KEGG or MetaCyc, so a group may be only a fragment of its pathway.

1. UDP-N-acetylmuramate:L-alanine ligase (ADP-forming), EC 6.3.2.8
   ATP + L-Alanine + UDP-MurNAc -> ADP + Phosphate + H+ + UDP-N-acetylmuramoyl-L-alanine  (cytosol_0)
   Genes: Aeromonas_bestiarum_S25_bc25__testmultiplegenomes.RAST.CDS.614

2. UDP-N-acetylmuramoyl-L-alanine:D-glutamate ligase(ADP-forming), EC 6.3.2.9
   ATP + D-Glutamate + UDP-N-acetylmuramoyl-L-alanine -> ADP + Phosphate + H+ + UDP-N-acetylmuramoyl-L-alanyl-D-glutamate  (cytosol_0)
   Genes: Aeromonas_bestiarum_S25_bc25__testmultiplegenomes.RAST.CDS.611

3. glutamate racemase, EC 5.1.1.3
   L-Glutamate <-> D-Glutamate  (cytosol_0)
   Genes: Aeromonas_bestiarum_S25_bc25__testmultiplegenomes.RAST.CDS.60

Subsystem: D-Glutamine and D-glutamate metabolism